Organism: Marinobacter nitratireducens. Proteins placed by automatic annotation (unreviewed entries).

Sub-pathway: L-homoserine from L-aspartate
Step 1 of 3: aspartate kinase (EC 2.7.2.4). Genes: D777_01368 (A0A072N4V0)
  L-aspartate + ATP = 4-phospho-L-aspartate + ADP [RHEA:23776]
Step 2 of 3: aspartate-semialdehyde dehydrogenase (EC 1.2.1.11). Genes: D777_00939 (A0A072NGQ6)
  L-aspartate 4-semialdehyde + phosphate + NADP(+) = 4-phospho-L-aspartate + NADPH + H(+) [RHEA:24284]
Step 3 of 3: homoserine dehydrogenase (EC 1.1.1.3). Genes: D777_02238 (A0A072NDC0)
  L-homoserine + NAD(+) = L-aspartate 4-semialdehyde + NADH + H(+) [RHEA:15757]

Sub-pathway: O-succinyl-L-homoserine from L-homoserine
Step 1 of 1: homoserine O-succinyltransferase (EC 2.3.1.46). Genes: metXS (D777_03451, A0A072NB33)
  L-homoserine + succinyl-CoA = O-succinyl-L-homoserine + CoA [RHEA:22008]

Sub-pathway: L-homocysteine from O-succinyl-L-homoserine
Step 1 of 1. Genes: metZ (D777_00951, A0A072N4X2)
  O-succinyl-L-homoserine + hydrogen sulfide = L-homocysteine + succinate [RHEA:27826]

Sub-pathway: L-methionine from L-homocysteine (MetE route)
Step 1 of 1: 5-methyltetrahydropteroyltriglutamate--homocysteine S-methyltransferase (EC 2.1.1.14). Genes: metE (D777_03315, A0A072MXM0)
  5-methyltetrahydropteroyltri-L-glutamate + L-homocysteine = tetrahydropteroyltri-L-glutamate + L-methionine [RHEA:21196]

Sub-pathway: L-methionine from L-homocysteine (MetH route)
Step 1 of 1: methionine synthase (EC 2.1.1.13). Genes: D777_00980 (A0A072N4A1)
  (6S)-5-methyl-5,6,7,8-tetrahydrofolate + L-homocysteine = (6S)-5,6,7,8-tetrahydrofolate + L-methionine [RHEA:11172]

Pathway: L-methionine biosynthesis via de novo pathway (amino-acid biosynthesis) in Marinobacter nitratireducens.
